# Lactobacillus gasseri P5359

Carbohydrate-active enzymes of this genome, by CAZy family (locus or protein name [GenBank protein]).
Taxonomy ID: 1596
Lineage: cellular organisms; Bacteria; Bacillati; Bacillota; Bacilli; Lactobacillales; Lactobacillaceae; Lactobacillus
Glycoside Hydrolases (GH) in 29 proteins; GlycosylTransferases (GT) in 29 proteins; Carbohydrate Esterases (CE) in 1 proteins; Carbohydrate-Binding Modules (CBM) in 2 proteins

GH1
  ACOKS1_05310 (LacG) [XQM88669.1]
  ACOKS1_04505 [XQM88518.1]
  ACOKS1_04560 [XQM88528.1]
  ACOKS1_04530 [XQM88522.1]
  ACOKS1_02825 [XQM89825.1]
  ACOKS1_02405 [XQM89743.1]
  ACOKS1_06080 (LacG) [XQM88813.1]
GH2
  ACOKS1_07850 (fragment) [XQM89145.1]
GH3
  ACOKS1_05340 (BglX) [XQM88675.1]
GH8
  ACOKS1_03970 [XQM90032.1]
GH13
  ACOKS1_04650 [XQM88545.1]
  ACOKS1_06355 (TreC) [XQM88865.1]
  ACOKS1_04690 [XQM88552.1]
  ACOKS1_06280 [XQM88850.1]
  ACOKS1_03450 (GtfA) [XQM89935.1]
GH25
  ACOKS1_06525 [XQM88897.1]
  ACOKS1_04380 [XQM88495.1]
GH31
  ACOKS1_02700 [XQM89801.1]
  ACOKS1_04125 [XQM90062.1]
  ACOKS1_06290 [XQM88852.1]
GH32
  ACOKS1_02950 [XQM89849.1]
GH36
  ACOKS1_04870 [XQM88587.1]
GH65
  ACOKS1_04660 [XQM90123.1]
GH68
  ACOKS1_00570 [XQM89445.1]
GH73
  ACOKS1_04375 [XQM88494.1]
  ACOKS1_01670 [XQM89658.1]
GH140
  ACOKS1_08440 [XQM89248.1]
GH170
  ACOKS1_02795 [XQM89820.1]
GT2
  ACOKS1_08805 (fragment) [XQM89317.1]
  ACOKS1_04050 [XQM90047.1]
  ACOKS1_01735 [XQM89670.1]
  ACOKS1_03965 [XQM90031.1]
  ACOKS1_01555 [XQM89635.1]
  ACOKS1_04430 [XQM88505.1]
GT4
  ACOKS1_02020 [XQM89696.1]
  ACOKS1_01740 [XQM89671.1]
  ACOKS1_01595 (GtfA) [XQM89643.1]
  ACOKS1_02025 [XQM89697.1]
GT8
  ACOKS1_03850 [XQM90010.1]
  ACOKS1_03860 [XQM90012.1]
  ACOKS1_01590 (GtfB) [XQM89642.1]
  ACOKS1_03855 [XQM90011.1]
  ACOKS1_01565 [XQM89637.1]
  ACOKS1_01570 [XQM89638.1]
GT8+GT101
  ACOKS1_01560 [XQM89636.1]
GT26
  ACOKS1_01745 [XQM89672.1]
GT28
  ACOKS1_00265 (MurG) [XQM89388.1]
GT32
  ACOKS1_01690 [XQM89661.1]
GT51
  ACOKS1_08205 [XQM89205.1]
  ACOKS1_01440 [XQM89613.1]
  ACOKS1_05750 [XQM88754.1]
GT111
  ACOKS1_00005 (fragment) [XQM89336.1]
GT113
  ACOKS1_01550 [XQM89634.1]
  ACOKS1_01545 [XQM89633.1]
GT119
  ACOKS1_00145 [XQM89364.1]
  ACOKS1_00400 [XQM89415.1]
CE9
  ACOKS1_04140 (NagA) [XQM90065.1]
CBM34+GH13
  ACOKS1_04655 [XQM88546.1]
CBM50
  ACOKS1_07485 [XQM89081.1]